Wybutosine-tRNA(Phe) biosynthesis in Paramormyrops kingsleyae

Class: tRNA modification. Proteins placed by automatic annotation (unreviewed entries).

Member: tRNA 4-demethylwyosine synthase (AdoMet-dependent) (EC 4.1.3.44). Genes: ENSPKIG00000006545.1 (A0A3B3RVR6)
  N(1)-methylguanosine(37) in tRNA(Phe) + pyruvate + S-adenosyl-L-methionine = 4-demethylwyosine(37) in tRNA(Phe) + 5'-deoxyadenosine + L-methionine + CO2 + H2O [RHEA:36347]
Member: tRNA(Phe) 7-[(3-amino-3-carboxypropyl)-4-demethylwyosine(37)-N(4)]-methyltransferase (EC 2.1.1.282). Genes: ENSPKIG00000009802.1 (A0A3B3SCK5)
  4-demethyl-7-[(3S)-3-amino-3-carboxypropyl]wyosine(37) in tRNA(Phe) + S-adenosyl-L-methionine = 7-[(3S)-3-amino-3-carboxypropyl]wyosine(37) in tRNA(Phe) + S-adenosyl-L-homocysteine + H(+) [RHEA:36635]
Member: tRNA(Phe) [7-(3-amino-3-carboxypropyl)wyosine(37)-O]-methyltransferase (EC 2.1.1.290); tRNA(Phe) {7-[3-amino-3-(methoxycarbonyl)propyl]wyosine(37)-N}-methoxycarbonyltransferase (EC 2.3.1.231). Genes: ENSPKIG00000000360.1 (A0A3B3R1J2)
  7-[(3S)-3-amino-3-carboxypropyl]wyosine(37) in tRNA(Phe) + S-adenosyl-L-methionine = 7-[(3S)-(3-amino-3-methoxycarbonyl)propyl]wyosine(37) in tRNA(Phe) + S-adenosyl-L-homocysteine [RHEA:36903]
  7-[(3S)-(3-amino-3-methoxycarbonyl)propyl]wyosine(37) in tRNA(Phe) + S-adenosyl-L-methionine + CO2 = wybutosine(37) in tRNA(Phe) + S-adenosyl-L-homocysteine + 2 H(+) [RHEA:37119]
Member: tRNA(Phe) {7-[3-amino-3-(methoxycarbonyl)propyl]wyosine(37)-N}-methoxycarbonyltransferase (EC 2.3.1.231); tRNA(Phe) [7-(3-amino-3-carboxypropyl)wyosine(37)-O]-methyltransferase (EC 2.1.1.290). Genes: ENSPKIG00000000360.1 (A0A3B3R3Z2)
  7-[(3S)-(3-amino-3-methoxycarbonyl)propyl]wyosine(37) in tRNA(Phe) + S-adenosyl-L-methionine + CO2 = wybutosine(37) in tRNA(Phe) + S-adenosyl-L-homocysteine + 2 H(+) [RHEA:37119]
  7-[(3S)-3-amino-3-carboxypropyl]wyosine(37) in tRNA(Phe) + S-adenosyl-L-methionine = 7-[(3S)-(3-amino-3-methoxycarbonyl)propyl]wyosine(37) in tRNA(Phe) + S-adenosyl-L-homocysteine [RHEA:36903]
